Laccaria bicolor N203 v1 (LacbiN203_1)
======================================

Carbohydrate-active enzymes of this genome, by CAZy family (JGI protein ids).
Taxonomy ID: 980499
Lineage: cellular organisms; Eukaryota; Opisthokonta; Fungi; Dikarya; Basidiomycota; Agaricomycotina; Agaricomycetes; Agaricomycetidae; Agaricales; Agaricineae; Hydnangiaceae; Laccaria; Laccaria bicolor
PMID: 41726154
Glycoside Hydrolases (GH) in 205 proteins; GlycosylTransferases (GT) in 104 proteins; Polysaccharide Lyases (PL) in 8 proteins; Carbohydrate Esterases (CE) in 18 proteins; Auxiliary Activitys (AA) in 52 proteins; Carbohydrate-Binding Modules (CBM) in 30 proteins

GH2 (2): 633998; 747144
GH3 (2): 659657; 729722
GH5 (28): 798180; 767149; 694420; 849190; 785224; 645519; 657391; 804718; 29338; 738094; 735650; 738570; 772172; 637618; 742458; 735652; 847011; 736176; 703592; 729014; 809127; 260460; 295565; 709504; 762956; 754946; 774234; 737532
GH9 (1): 729224
GH12 (2): 705293; 521732
GH13 (9): 734989; 470146; 874272; 652526; 774002; 740348; 773999; 673656; 831725
GH13+GH133 (1): 744947
GH13+GT5 (1): 780119
GH15 (1): 746275
GH15+CBM20 (1): 727577
GH16 (31): 24267; 779748; 739119; 736948; 746188; 737425; 732393; 695699; 478795; 757932; 157448; 789896; 873779; 821649; 882771; 674799; 740934; 877234; 736069; 694408; 769324; 526601; 749200; 719579; 729543; 720656; 651533; 640458; 790723; 631171; 832038
GH17 (5): 728503; 857614; 648049; 643616; 329519
GH18 (11): 634270; 697403; 694460; 746333; 729956; 735077; 690687; 678162; 633902; 886068; 76930
GH18+CBM5+CBM5 (1): 759084
GH20 (1): 630551
GH23 (1): 781099
GH24 (3): 736327; 773681; 652275
GH27 (1): 733659
GH28 (6): 146464; 869018; 446298; 773462; 743811; 747210
GH30 (4): 762977; 632858; 812693; 742774
GH31 (5): 671191; 869113; 676053; 771598; 743610
GH35 (1): 3715
GH37 (2): 727722; 59841
GH38 (1): 736668
GH47 (16): 237877; 767549; 774660; 634150; 284985; 720314; 785598; 736705; 702828; 660826; 786829; 789475; 95008; 568971; 786828; 87099
GH55 (2): 699920; 637557
GH63 (1): 730889
GH71 (4): 731642; 729137; 877260; 758302
GH72 (3): 768948; 706656; 876637
GH72+CBM43 (5): 738234; 818791; 795741; 746978; 650858
GH79 (12): 636039; 730996; 703261; 747768; 761025; 731277; 878829; 710145; 861013; 857777; 716143; 636254
GH85 (1): 338492
GH88 (2): 729748; 637466
GH92 (3): 778263; 871134; 749257
GH95 (1): 731492
GH128 (8): 751863; 729632; 760008; 719242; 653263; 82311; 768901; 786167
GH133 (1): 715771
GH152 (2): 826794; 640627
GH154 (1): 691744
GH195 (1): 786378
GHnc (17): 748627; 768185; 747872; 688758; 774746; 766044; 649960; 757725; 758498; 709839; 785424; 732033; 788944; 788945; 735728; 706565; 739055
GT1 (5): 818765; 640855; 740658; 690082; 787840
GT2 (22): 795991; 847645; 696404; 454204; 688029; 711582; 807657; 737053; 711603; 847488; 876527; 785607; 765518; 649701; 762081; 642736; 682439; 739085; 763903; 754920; 784245; 684494
GT3 (1): 450967
GT4 (6): 698166; 862236; 780915; 734422; 743174; 727717
GT8 (7): 737547; 866652; 807643; 734930; 674476; 631063; 850837
GT15 (3): 632846; 633032; 783288
GT17 (2): 691954; 692052
GT20 (8): 703108; 801827; 65386; 784993; 782586; 867745; 705577; 225165
GT21 (1): 727882
GT22 (6): 866439; 298702; 687252; 645301; 715641; 753413
GT24 (1): 743872
GT31 (1): 741217
GT32 (1): 634805
GT33 (1): 728007
GT35 (1): 214200
GT39 (5): 748851; 746301; 780290; 322802; 730586
GT48 (3): 763433; 714643; 701859
GT50 (1): 835644
GT57 (3): 740706; 376077; 727524
GT58 (1): 47042
GT59 (1): 631304
GT66 (2): 777661; 647739
GT69 (3): 747919; 769376; 723537
GT76 (1): 731137
GT90 (9): 654455; 731633; 747615; 731976; 654664; 853447; 731686; 743753; 698551
GTnc (8): 714552; 724262; 733866; 748584; 751989; 639193; 746795; 736197
PL8 (1): 686148
PL14 (5): 222754; 760664; 823127; 746183; 699218
PL35 (1): 630851
PL38 (1): 669662
CE4 (12): 371910; 634953; 733465; 732162; 171851; 742824; 640735; 732543; 618351; 745089; 786467; 641762
CE5 (1): 630719
CE8 (2): 736957; 727422
CEnc (3): 690929; 832036; 632840
AA1 (10): 770835; 751652; 177297; 101070; 622259; 766472; 493132; 734183; 743557; 101152
AA2 (3): 730683; 699514; 738822
AA3 (16): 735413; 777997; 665846; 838628; 754836; 704740; 704316; 758061; 104006; 707470; 839117; 737393; 705868; 603336; 716726; 753134
AA5 (9): 762792; 729916; 733867; 672322; 731585; 775838; 737086; 683511; 628934
AA6 (3): 646464; 731956; 703333
AA7 (1): 660619
AA9 (6): 773334; 785286; 787675; 838375; 754577; 582328
AA14 (4): 849311; 664111; 630104; 766443
CBM1+GH5 (1): 653624
CBM12 (2): 643070; 744976
CBM13 (10): 651493; 700797; 745286; 471876; 655039; 713718; 744379; 497950; 770131; 684443
CBM18+GH16 (1): 854325
CBM21 (2): 742323; 747221
CBM48 (1): 562906
CBM48+GH13 (1): 379070
CBM50 (2): 734478; 742488
CBM50+CBM50 (1): 641854
CBM52+CBM52 (1): 704030
CBMnc (1): 785963